Cell division > DNA replication > initiation > MCM8-9 auxiliary complex > component MCM9
Spirodela polyrhiza, MapMan bin assignment (MapMan store resource 545)

Identifier: 13.1.2.2.2
Parent bin: Cell division > DNA replication > initiation > MCM8-9 auxiliary complex

Genes assigned to this bin (1):
- spipo20g0022500
